Organism: Saccharothrix carnea. Proteins placed by automatic annotation (unreviewed entries).

Member: glycerol-3-phosphate dehydrogenase [NAD(P)(+)] (EC 1.1.1.94); glycerol-3-phosphate dehydrogenase (NAD(+)) (EC 1.1.1.8). Genes: gpsA (B0I31_101489, A0A2P8IIG7)
  sn-glycerol 3-phosphate + NAD(+) = dihydroxyacetone phosphate + NADH + H(+) [RHEA:11092]
  sn-glycerol 3-phosphate + NADP(+) = dihydroxyacetone phosphate + NADPH + H(+) [RHEA:11096]

Pathway: glycerophospholipid metabolism (membrane lipid metabolism) in Saccharothrix carnea.
